Ligand: QRT3
Organism: Arabidopsis thaliana
Protein name: Polygalacturonase QRT3

Receptors in cell-cell communication lists:
CALS5 (Callose synthase 5): listed by PlantPhoneDB; from STRING
DEX1 (Protein DEFECTIVE IN EXINE FORMATION 1): listed by PlantPhoneDB; from STRING